Lysine metabolism in Sinomonas humi MUSC 117
Subsystem of EMBL GEMs Sinomonas humi MUSC 117, a genome-scale metabolic model of Sinomonas humi MUSC 117. It holds 6 reactions and 7 genes.
The model file names no subsystems; reactions are grouped by the subsystem or pathway that their identifiers have in BiGG, VMH, KEGG or MetaCyc, so a group may be only a fragment of its pathway.

- L-Lysine + O2 -> CO2 + H+ + H2O + 5-Aminopentanamide in the cytosol. Lysine oxygenase (EC 1.13.12.2), encoded by WP_043120944.1.
- H2O + 5-Aminopentanamide -> 5-Aminopentanoate + Ammonia in the cytosol. APENTAMAH (EC 3.5.1.30), encoded by WP_043120703.1.
- 2-Oxoglutarate + 5-Aminopentanoate <-> L-Glutamate + 5-Oxopentanoate in the cytosol. 5-aminopentanoate:2-oxoglutarate aminotransferase (EC 2.6.1.48), encoded by WP_043120829.1.
- H2O + Nicotinamide adenine dinucleotide + 5-Oxopentanoate -> 2 H+ + Nicotinamide adenine dinucleotide - reduced + Glutarate in the cytosol. Glutarate-semialdehyde:NAD+ oxidoreductase (EC 1.2.1.20), encoded by WP_043119926.1 or WP_043120833.1 or WP_043122541.1.
- ATP + Coenzyme A + Glutarate -> ADP + Phosphate + Glutaryl-CoA in the cytosol. Glutaryl-CoA synthetase (EC 6.2.1.6), no gene assigned.
- Flavin adenine dinucleotide oxidized + H+ + Glutaryl-CoA -> Crotonoyl-CoA + CO2 + Flavin adenine dinucleotide reduced in the cytosol. Glutaryl-CoA dehydrogenase (citosol) (EC 1.3.99.7), encoded by WP_043125955.1.

Genes: WP_043120703.1, WP_043120829.1, WP_043125955.1, WP_043120944.1, WP_043119926.1, WP_043120833.1, WP_043122541.1